CTP biosynthesis via de novo pathway in Gossypium armourianum

Class: Pyrimidine metabolism. Proteins placed by automatic annotation (unreviewed entries).

Other members. Genes: Goarm_021364 (A0A7J9IRJ8)
